Riboflavin/FAD biosynthesis in Georhizobium profundi WS11

Genome GCF_003952725.1 (Alphaproteobacteria); 8 of 12 orthologous groups present.

- ribA, GTP cyclohydrolase II (COG0807; EC 3.5.4.25): D5400_RS17265 (WP_126011144.1, 365 aa)
- ArfB, 2-amino-5-formylamino-6-ribosylaminopyrimidin-4-one 5'-monophosphate deformylase (COG1402; EC 3.5.1.102): D5400_RS04475 (WP_126008067.1, 265 aa), D5400_RS17945 (WP_164527939.1, 255 aa), D5400_RS19660 (WP_126011943.1, 280 aa)
- RibD1, Diaminohydroxyphosphoribosylaminopyrimidine deaminase (COG0117; EC 3.5.4.26): D5400_RS14885 (WP_126010728.1, 374 aa)
- RibD2, 5-amino-6-(5-phosphoribosylamino)uracil reductase (COG1985; EC 1.1.1.193): D5400_RS04740 (WP_245451432.1, 234 aa), D5400_RS14885 (WP_126010728.1, 374 aa)
- RibB, 3,4-dihydroxy-2-butanone 4-phosphate synthase (COG0108; EC 4.1.99.12): D5400_RS17265 (WP_126011144.1, 365 aa)
- RibE, 6,7-dimethyl-8-ribityllumazine synthase (COG0054; EC 2.5.1.78): D5400_RS14875 (WP_126010726.1, 152 aa)
- RibC, Riboflavin synthase (COG0307; EC 2.5.1.9): D5400_RS14880 (WP_126010727.1, 201 aa)
- RibF1, FAD synthase (COG0196; EC 2.7.7.2): D5400_RS18815 (WP_126011647.1, 334 aa)
Not found in this genome: gch3 (COG2429), RibCA (COG1731), RifK (COG1339), RibL (COG0615)
